Pentose phosphate pathway in Brumimicrobium glaciale

Class: Carbohydrate degradation. Proteins placed by automatic annotation (unreviewed entries).

Sub-pathway: D-glyceraldehyde 3-phosphate and beta-D-fructose 6-phosphate from D-ribose 5-phosphate and D-xylulose 5-phosphate (non-oxidative stage)
Step 2 of 3: transaldolase (EC 2.2.1.2). Genes: fsa (ERX46_11465, A0A4Q4KNP1)
  D-sedoheptulose 7-phosphate + D-glyceraldehyde 3-phosphate = D-erythrose 4-phosphate + beta-D-fructose 6-phosphate [RHEA:17053]
